Membrane Lipid Metabolism in Sphingomonas pruni NBRC 15498
Subsystem of EMBL GEMs Sphingomonas pruni NBRC 15498, a genome-scale metabolic model of Sphingomonas pruni NBRC 15498. It holds 53 reactions and 28 genes.
The model file names no subsystems; reactions are grouped by the subsystem or pathway that their identifiers have in BiGG, VMH, KEGG or MetaCyc, so a group may be only a fragment of its pathway.

1. Acyl-CoA dehydrogenase (butanoyl-CoA), EC 1.3.99.3
   Butanoyl-CoA + FAD ⇌ Crotonoyl-CoA + FADH2  (cytosol)
   Genes: WP_066587206.1 or WP_066590049.1 or WP_066590050.1 or WP_066593185.1

2. 3-hydroxyacyl-CoA dehydratase (3-hydroxybutanoyl-CoA), EC 4.2.1.55
   (S)-3-Hydroxybutanoyl-CoA ⇌ Crotonoyl-CoA + H2O  (cytosol)
   Genes: WP_066590047.1 or WP_066590650.1 or WP_066592127.1 or WP_066593175.1

3. Acyl-CoA dehydrogenase (hexanoyl-CoA), EC 1.3.99.3
   FAD + Hexanoyl-CoA (n-C6:0CoA) ⇌ FADH2 + Trans-Hex-2-enoyl-CoA  (cytosol)
   Genes: WP_066587206.1 or WP_066590049.1 or WP_066590050.1 or WP_066593185.1

4. 3-hydroxyacyl-CoA dehydratase (3-hydroxyhexanoyl-CoA), EC 4.2.1.74
   (S)-3-Hydroxyhexanoyl-CoA ⇌ H2O + Trans-Hex-2-enoyl-CoA  (cytosol)
   Genes: WP_066590047.1 or WP_066590650.1 or WP_066592127.1 or WP_066593175.1

5. Acyl-CoA dehydrogenase (octanoyl-CoA), EC 1.3.99.3
   FAD + Octanoyl-CoA (n-C8:0CoA) ⇌ FADH2 + Trans-Oct-2-enoyl-CoA  (cytosol)
   Genes: WP_066587206.1 or WP_066590049.1 or WP_066590050.1

6. 3-hydroxyacyl-CoA dehydratase (3-hydroxyoctanoyl-CoA), EC 4.2.1.74
   (S)-3-Hydroxyoctanoyl-CoA ⇌ H2O + Trans-Oct-2-enoyl-CoA  (cytosol)
   Genes: WP_066590047.1 or WP_066590650.1 or WP_066592127.1 or WP_066593175.1

7. Acyl-CoA dehydrogenase (dodecanoyl-CoA), EC 1.3.99.3
   Dodecanoyl-CoA (n-C12:0CoA) + FAD → Trans-Dodec-2-enoyl-CoA + FADH2  (cytosol)
   Genes: WP_066587206.1 or WP_066590049.1 or WP_066590050.1

8. 3-hydroxyacyl-CoA dehydratase (3-hydroxydodecanoyl-CoA), EC 4.2.1.74
   (S)-3-Hydroxydodecanoyl-CoA ⇌ Trans-Dodec-2-enoyl-CoA + H2O  (cytosol)
   Genes: WP_066590047.1 or WP_066590650.1 or WP_066592127.1 or WP_066593175.1

9. Acyl-CoA dehydrogenase (tetradecanoyl-CoA), EC 1.3.99.3
   FAD + Tetradecanoyl-CoA (n-C14:0CoA) ⇌ FADH2 + Trans-Tetradec-2-enoyl-CoA  (cytosol)
   Genes: WP_066587206.1 or WP_066590049.1 or WP_066590050.1

10. 3-cis-2-trans-enoyl-CoA isomerase, EC 5.3.3.8
   Tetradecenoyl-CoA (n-C14:1CoA) ⇌ Trans-Tetradec-2-enoyl-CoA  (cytosol)
   Genes: WP_066589724.1 or WP_066590047.1 or WP_066590650.1 or WP_066592127.1

11. 3-hydroxyacyl-CoA dehydratase (3-hydroxytetradecanoyl-CoA), EC 4.2.1.74
   (S)-3-Hydroxytetradecanoyl-CoA ⇌ H2O + Trans-Tetradec-2-enoyl-CoA  (cytosol)
   Genes: WP_066590047.1 or WP_066590650.1 or WP_066592127.1 or WP_066593175.1

12. Acyl-CoA dehydrogenase (octadecanoyl-CoA)
   FAD + Stearoyl-CoA (n-C18:0CoA) ⇌ FADH2 + Trans-Octadec-2-enoyl-CoA  (cytosol)
   Genes: WP_066587206.1 or WP_066590049.1 or WP_066590050.1

13. 3-cis-2-trans-enoyl-CoA isomerase, EC 5.3.3.8
   Octadecenoyl-CoA (n-C18:1CoA) ⇌ Trans-Octadec-2-enoyl-CoA  (cytosol)
   Genes: WP_066589724.1 or WP_066590047.1 or WP_066590650.1 or WP_066592127.1

14. 3-hydroxyacyl-CoA dehydratase (3-hydroxyoctadecanoyl-CoA), EC 4.2.1.134
   (S)-3-Hydroxyoctadecanoyl-CoA ⇌ H2O + Trans-Octadec-2-enoyl-CoA  (cytosol)
   Genes: WP_066590047.1 or WP_066590650.1 or WP_066592127.1

15. 3-cis-2-trans-enoyl-CoA isomerase, EC 5.3.3.8
   Hexadecenoyl-CoA (n-C16:1CoA) ⇌ Trans-Hexadec-2-enoyl-CoA  (cytosol)
   Genes: WP_066589724.1 or WP_066590047.1 or WP_066590650.1 or WP_066592127.1

16. Acyl-CoA dehydrogenase (hexadecanoyl-CoA), EC 1.3.99.3
   FAD + Palmitoyl-CoA (n-C16:0CoA) ⇌ FADH2 + Trans-Hexadec-2-enoyl-CoA  (cytosol)
   Genes: WP_066587206.1 or WP_066590049.1 or WP_066590050.1

17. 3-hydroxyacyl-CoA dehydratase (3-hydroxyhexadecanoyl-CoA), EC 4.2.1.74
   (S)-3-Hydroxyhexadecanoyl-CoA ⇌ H2O + Trans-Hexadec-2-enoyl-CoA  (cytosol)
   Genes: WP_066590047.1 or WP_066590650.1 or WP_066592127.1 or WP_066593175.1

18. Acetyl-CoA C-acetyltransferase, EC 2.3.1.9
   2 Acetyl-CoA ⇌ Acetoacetyl-CoA + CoA  (cytosol)
   Genes: WP_066585055.1 or WP_066589109.1 or WP_066590342.1 or WP_066592669.1

19. 3-hydroxyacyl-CoA dehydrogenase (acetoacetyl-CoA), EC 1.1.1.35
   Acetoacetyl-CoA + H+ + NADH ⇌ (S)-3-Hydroxybutanoyl-CoA + NAD+  (cytosol)
   Genes: WP_066583893.1 or WP_066586951.1 or WP_066590047.1

20. 3-hydroxyacyl-CoA dehydrogenase (acetoacetyl-CoA), EC 1.1.1.35
   (S)-3-Hydroxybutanoyl-CoA + NAD+ → Acetoacetyl-CoA + H+ + NADH  (cytosol)
   Genes: WP_066589724.1 or WP_066590047.1 or WP_066590341.1

21. 3-ketoacyl-CoA thiolase, EC 2.3.1.9
   Acetoacetyl-CoA + CoA → 2 Acetyl-CoA  (cytosol)
   Genes: WP_066590342.1 or WP_066592071.1

22. Acetyl-CoA C-acyltransferase (butanoyl-CoA) (r), EC 2.3.1.9
   Acetyl-CoA + Butanoyl-CoA ⇌ 3-Oxohexanoyl-CoA + CoA  (cytosol)
   Genes: WP_066590342.1 or WP_066592669.1

23. 3-hydroxyacyl-CoA dehydrogenase (3-oxohexanoyl-CoA), EC 1.1.1.35
   3-Oxohexanoyl-CoA + H+ + NADH ⇌ (S)-3-Hydroxyhexanoyl-CoA + NAD+  (cytosol)
   Genes: WP_066583893.1 or WP_066586951.1 or WP_066590047.1

24. 3-hydroxyacyl-CoA dehydrogenase (3-oxohexanoyl-CoA), EC 1.1.1.35
   (S)-3-Hydroxyhexanoyl-CoA + NAD+ → 3-Oxohexanoyl-CoA + H+ + NADH  (cytosol)
   Genes: WP_066589724.1 or WP_066590047.1 or WP_066590341.1

25. Acetyl-CoA C-acyltransferase (hexanoyl-CoA) (r), EC 2.3.1.9
   Acetyl-CoA + Hexanoyl-CoA (n-C6:0CoA) ⇌ 3-Oxooctanoyl-CoA + CoA  (cytosol)
   Genes: WP_066590342.1

26. 3-hydroxyacyl-CoA dehydrogenase (3-oxooctanoyl-CoA), EC 1.1.1.35
   3-Oxooctanoyl-CoA + H+ + NADH ⇌ (S)-3-Hydroxyoctanoyl-CoA + NAD+  (cytosol)
   Genes: WP_066583893.1 or WP_066586951.1 or WP_066590047.1

27. 3-hydroxyacyl-CoA dehydrogenase (3-oxooctanoyl-CoA), EC 1.1.1.35
   (S)-3-Hydroxyoctanoyl-CoA + NAD+ → 3-Oxooctanoyl-CoA + H+ + NADH  (cytosol)
   Genes: WP_066589724.1 or WP_066590047.1 or WP_066590341.1

28. Acetyl-CoA C-acyltransferase (octanoyl-CoA) (r), EC 2.3.1.9
   Acetyl-CoA + Octanoyl-CoA (n-C8:0CoA) ⇌ 3-Oxodecanoyl-CoA + CoA  (cytosol)
   Genes: WP_066590342.1

29. 3-hydroxyacyl-CoA dehydrogenase (3-oxodecanoyl-CoA), EC 1.1.1.35
   3-Oxodecanoyl-CoA + H+ + NADH ⇌ (S)-3-Hydroxydecanoyl-CoA + NAD+  (cytosol)
   Genes: WP_066583893.1 or WP_066586951.1 or WP_066590047.1

30. 3-hydroxyacyl-CoA dehydratase (3-hydroxydecanoyl-CoA), EC 4.2.1.74
   (S)-3-Hydroxydecanoyl-CoA ⇌ Trans-Dec-2-enoyl-CoA + H2O  (cytosol)
   Genes: WP_066590047.1 or WP_066590650.1 or WP_066592127.1 or WP_066593175.1

31. Acyl-CoA dehydrogenase (decanoyl-CoA), EC 1.3.99.3
   Decanoyl-CoA (n-C10:0CoA) + FAD ⇌ Trans-Dec-2-enoyl-CoA + FADH2  (cytosol)
   Genes: WP_066587206.1 or WP_066590049.1 or WP_066590050.1

32. 3-hydroxyacyl-CoA dehydrogenase (3-oxodecanoyl-CoA), EC 1.1.1.35
   (S)-3-Hydroxydecanoyl-CoA + NAD+ → 3-Oxodecanoyl-CoA + H+ + NADH  (cytosol)
   Genes: WP_066589724.1 or WP_066590047.1 or WP_066590341.1

33. Acetyl-CoA C-acyltransferase (dodecanoyl-CoA) (r), EC 2.3.1.9
   Acetyl-CoA + Dodecanoyl-CoA (n-C12:0CoA) ⇌ 3-Oxotetradecanoyl-CoA + CoA  (cytosol)
   Genes: WP_066590342.1

34. 3-hydroxyacyl-CoA dehydrogenase (3-oxotetradecanoyl-CoA), EC 1.1.1.35
   3-Oxotetradecanoyl-CoA + H+ + NADH ⇌ (S)-3-Hydroxytetradecanoyl-CoA + NAD+  (cytosol)
   Genes: WP_066583893.1 or WP_066586951.1 or WP_066590047.1

35. 3-hydroxyacyl-CoA dehydrogenase (3-oxotetradecanoyl-CoA), EC 1.1.1.35
   (S)-3-Hydroxytetradecanoyl-CoA + NAD+ → 3-Oxotetradecanoyl-CoA + H+ + NADH  (cytosol)
   Genes: WP_066589724.1 or WP_066590047.1 or WP_066590341.1

36. Acetyl-CoA C-acyltransferase (tetradecanoyl-CoA) (r), EC 2.3.1.9
   Acetyl-CoA + Tetradecanoyl-CoA (n-C14:0CoA) ⇌ 3-Oxohexadecanoyl-CoA + CoA  (cytosol)
   Genes: WP_066590342.1

37. 3-hydroxyacyl-CoA dehydrogenase (3-oxohexadecanoyl-CoA), EC 1.1.1.35
   3-Oxohexadecanoyl-CoA + H+ + NADH ⇌ (S)-3-Hydroxyhexadecanoyl-CoA + NAD+  (cytosol)
   Genes: WP_066583893.1 or WP_066586951.1 or WP_066590047.1

38. 3-hydroxyacyl-CoA dehydrogenase (3-oxohexadecanoyl-CoA), EC 1.1.1.35
   (S)-3-Hydroxyhexadecanoyl-CoA + NAD+ → 3-Oxohexadecanoyl-CoA + H+ + NADH  (cytosol)
   Genes: WP_066589724.1 or WP_066590047.1 or WP_066590341.1

39. Acetyl-CoA acyltransferase (hexadecanoyl-CoA), (r)
   3-Oxooctadecanoyl-CoA + CoA ⇌ Acetyl-CoA + Palmitoyl-CoA (n-C16:0CoA)  (cytosol)
   Genes: WP_066590342.1

40. Acetyl-CoA carboxylase, EC 6.4.1.2
   Acetyl-CoA + ATP + Bicarbonate → ADP + H+ + Malonyl-CoA + Phosphate  (cytosol)
   Genes: WP_066589853.1 and WP_066589918.1 and WP_066590425.1 and WP_066590426.1

41. Malonyl-CoA-ACP transacylase, EC 2.3.1.86
   Acyl carrier protein + Malonyl-CoA ⇌ CoA + Malonyl-[acyl-carrier protein]  (cytosol)
   Genes: WP_066583732.1

42. Beta-ketoacyl-ACP synthase, EC 2.3.1.86
   Acetyl-ACP + H+ + Malonyl-[acyl-carrier protein] → Acyl carrier protein + Acetoacetyl-ACP + CO2  (cytosol)
   Genes: WP_066583496.1 or WP_084251308.1

43. Acetyl-CoA ACP transacylase, EC 2.3.1.86
   Acyl carrier protein + Acetyl-CoA ⇌ Acetyl-ACP + CoA  (cytosol)
   Genes: WP_066583496.1 or WP_084251308.1 or (WP_066583498.1 and WP_084251308.1)

44. Beta-ketoacyl-ACP synthase (2), EC 2.3.1.180
   Acetyl-CoA + H+ + Malonyl-[acyl-carrier protein] → Acetoacetyl-ACP + CO2 + CoA  (cytosol)
   Genes: WP_066583496.1 or WP_084251308.1

45. 3-hydroxy-myristoyl-ACP synthesis
   Dodecanoyl-ACP (n-C12:0ACP) + 2 H+ + Malonyl-[acyl-carrier protein] + NADPH → (R)-3-Hydroxytetradecanoyl-[acyl-carrier protein] + Acyl carrier protein + CO2 + NADP+  (cytosol)
   Genes: WP_066583496.1 and WP_066583505.1

46. Malonyl-ACP decarboxylase, EC 4.1.1.87
   H+ + Malonyl-[acyl-carrier protein] → Acetyl-ACP + CO2  (cytosol)
   Genes: WP_066583496.1 or WP_084251308.1

47. Acetyl-CoA C-acyltransferase (decanoyl-CoA) (r), EC 2.3.1.9
   3-Oxododecanoyl-CoA + CoA → Acetyl-CoA + Decanoyl-CoA (n-C10:0CoA)  (cytosol)
   Genes: WP_066590342.1

48. CDP-Diacylglycerol pyrophostatase (Ecoli)
   H2O + 0.02 CDPdiacylglycerol (E coli) → CMP + 2 H+ + 0.02 Phosphatidate (E.coli)  (cytosol)
   Genes: WP_084250989.1

49. CDP-Diacylglycerol synthetase (Ecoli)
   CTP + H+ + 0.02 Phosphatidate (E.coli) ⇌ Diphosphate + 0.02 CDPdiacylglycerol (E coli)  (cytosol)
   Genes: WP_066583234.1

50. 3-hydroxyacyl-CoA dehydrogenase (3-oxododecanoyl-CoA), EC 1.1.1.35
   3-Oxododecanoyl-CoA + H+ + NADH ⇌ (S)-3-Hydroxydodecanoyl-CoA + NAD+  (cytosol)
   Genes: WP_066583893.1 or WP_066586951.1 or WP_066590047.1

51. 3-hydroxyacyl-CoA dehydrogenase (3-oxododecanoyl-CoA), EC 1.1.1.35
   (S)-3-Hydroxydodecanoyl-CoA + NAD+ → 3-Oxododecanoyl-CoA + H+ + NADH  (cytosol)
   Genes: WP_066589724.1 or WP_066590047.1 or WP_066590341.1

52. 3-hydroxyacyl-CoA dehydrogenase (3-oxooctadecanoyl-CoA), peroxisomal, EC 1.1.1.35
   3-Oxooctadecanoyl-CoA + H+ + NADH ⇌ (S)-3-Hydroxyoctadecanoyl-CoA + NAD+  (cytosol)
   Genes: WP_066583893.1 or WP_066586951.1 or WP_066590047.1

53. 3-hydroxyacyl-CoA dehydrogenase (3-oxooctadecanoyl-CoA), EC 1.1.1.35
   (S)-3-Hydroxyoctadecanoyl-CoA + NAD+ → 3-Oxooctadecanoyl-CoA + H+ + NADH  (cytosol)
   Genes: WP_066589724.1 or WP_066590047.1

Genes: WP_066585055.1, WP_066589109.1, WP_066590342.1, WP_066592669.1, WP_066589853.1, WP_066589918.1, WP_066590425.1, WP_066590426.1, WP_066587206.1, WP_066590049.1, WP_066590050.1, WP_066593185.1, WP_066583496.1, WP_084251308.1, WP_066583498.1, WP_084250989.1, WP_066589724.1, WP_066590047.1, WP_066590650.1, WP_066592127.1, WP_066583234.1, WP_066593175.1, WP_066583893.1, WP_066586951.1, WP_066590341.1, WP_066583505.1, WP_066592071.1, WP_066583732.1